Phytoene biosynthesis in Brachybacterium nesterenkovii

Class: Carotenoid biosynthesis. Proteins placed by automatic annotation (unreviewed entries).

Other members. Genes: FM110_10470 (A0A1X6X466)
